Taurine and hypotaurine metabolism - Brugia malayi (filaria)
KEGG pathway bmy00430
Organism: Brugia malayi (filaria) (Eukaryotes > Animals > other Ecdysozoa > Nematodes)
The steps and any description are KEGG's general ones. This genome's genes are matched to them by orthology.
Only part of this genome's gene assignments is listed here.
Class: Metabolism > Metabolism of other amino acids

Reactions:
L-Cysteate => Taurine. L-Cysteate <=> Taurine + CO2 (R01682, EC 4.1.1.15). Catalysed by glutamate decarboxylase: Bma-unc-25 (BM_BM6391).
Taurine => 5-L-Glutamyl-taurine. (5-L-Glutamyl)-peptide + Taurine <=> Peptide + 5-L-Glutamyl-taurine (R01687, EC 2.3.2.2). Catalysed by gamma-glutamyltranspeptidase / glutathione hydrolase / leukotriene-C4 hydrolase: Bm4651 (BM_BM4651), Bm5505 (BM_BM5505).
3-Sulfino-L-alanine => Hypotaurine. 3-Sulfino-L-alanine <=> Hypotaurine + CO2 (R02466, EC 4.1.1.15). Catalysed by glutamate decarboxylase: Bma-unc-25.
Hypotaurine => Taurine. Hypotaurine + NADPH + H+ + Oxygen <=> Taurine + NADP+ + H2O (R12959, EC 1.8.1.-). Catalysed by dimethylaniline monooxygenase (N-oxide forming) / hypotaurine monooxygenase: Bma-fmo-4 (BM_BM4308), Bm4677 (BM_BM4677).
Cysteamine => Hypotaurine. Cysteamine + Oxygen <=> Hypotaurine (R02467, EC 1.13.11.19). Catalysed by cysteamine dioxygenase: Bm6707 (BM_BM6707).
